# Starch and sucrose metabolism - Chimaeribacter arupi
KEGG pathway caru00500
Organism: Chimaeribacter arupi (Prokaryotes > Bacteria > Enterobacteria > Chimaeribacter)
Genes are placed on KEGG's reference pathway by orthology. The organism may not use every step.
Class: Metabolism > Carbohydrate metabolism

Trehalose biosynthesis, D-glucose-1P => trehalose (module M00565, complete in this genome):
Step 1: D-Glucose 1-phosphate => ADP-glucose. ATP + D-Glucose 1-phosphate <=> Diphosphate + ADP-glucose (R00948, EC 2.7.7.27). Catalysed by glucose-1-phosphate adenylyltransferase: glgC (P0E69_00880).
Step 2: ADP-glucose => Amylose. ADP-glucose + Amylose <=> ADP + Amylose (R02421, EC 2.4.1.21). Catalysed by starch synthase: glgA (P0E69_00885).
Step 3: Amylose <=> Starch (R02110, EC 2.4.1.18). Catalysed by 1,4-alpha-glucan branching enzyme: glgB (P0E69_00870).
Step 4: Starch => Maltodextrin. Starch + n H2O <=> (n+1) Maltodextrin (R11261, EC 3.2.1.68). Catalysed by isoamylase: glgX (P0E69_21955).
Step 5: Maltodextrin <=> 1-alpha-D-[(1->4)-alpha-D-Glucosyl](n-1)-alpha-D-glucopyranoside (R01824, EC 5.4.99.15). Catalysed by (1->4)-alpha-D-glucan 1-alpha-D-glucosylmutase: treY (P0E69_22230).
Step 6: 1-alpha-D-[(1->4)-alpha-D-Glucosyl](n-1)-alpha-D-glucopyranoside => alpha,alpha-Trehalose. 1-alpha-D-[(1->4)-alpha-D-Glucosyl](n-1)-alpha-D-glucopyranoside + H2O <=> alpha,alpha-Trehalose + Maltodextrin (R11256, EC 3.2.1.141). Catalysed by maltooligosyltrehalose trehalohydrolase: treZ (P0E69_22235).

Glycogen degradation, glycogen => glucose-6P (module M00855, complete in this genome):
Step 1: Starch => D-Glucose 1-phosphate. Starch + Orthophosphate <=> Amylose + D-Glucose 1-phosphate (R02111, EC 2.4.1.1). Catalysed by glycogen phosphorylase: glgP (P0E69_00890), malP (P0E69_00970); 4-alpha-glucanotransferase: malQ (P0E69_00975); glycogen debranching enzyme: glgX (P0E69_00875).
Step 2: D-Glucose 1-phosphate <=> D-Glucose 6-phosphate (R08639, EC 5.4.2.2). Catalysed by phosphoglucomutase: pgm (P0E69_14335).

Further reactions:
  D-Glucose 1-phosphate => UDP-glucose. UTP + D-Glucose 1-phosphate <=> Diphosphate + UDP-glucose (R00289, EC 2.7.7.9). Catalysed by UTP--glucose-1-phosphate uridylyltransferase: galU (P0E69_07685), galU (P0E69_07690), galU (P0E69_07720), galU (P0E69_11245).
  D-Glucose => D-Glucose 6-phosphate. ATP + D-Glucose <=> ADP + D-Glucose 6-phosphate (R00299, EC 2.7.1.2). Catalysed by glucokinase: glk (P0E69_05615).
  beta-D-Glucose 1-phosphate <=> D-Glucose 6-phosphate (R11310, EC 5.4.2.6). Catalysed by beta-phosphoglucomutase: pgmB (P0E69_01010).
  D-Glucose 6-phosphate <=> D-Fructose 6-phosphate (R00771, EC 5.3.1.9). Catalysed by glucose-6-phosphate isomerase, archaeal: P0E69_03320, P0E69_03325.
  alpha,alpha'-Trehalose 6-phosphate => D-Glucose + D-Glucose 6-phosphate. H2O + alpha,alpha'-Trehalose 6-phosphate <=> D-Glucose + D-Glucose 6-phosphate (R00837, EC 3.2.1.122, 3.2.1.93). Catalysed by trehalose-6-phosphate hydrolase: treC (P0E69_02800), P0E69_18865; maltose-6'-phosphate glucosidase: P0E69_22535.
  alpha,alpha-Trehalose => alpha,alpha'-Trehalose 6-phosphate. alpha,alpha-Trehalose + Protein N(pi)-phospho-L-histidine <=> alpha,alpha'-Trehalose 6-phosphate + Protein histidine (R02780, EC 2.7.1.201). Catalysed by sugar PTS system EIIA component: crr (P0E69_05490); trehalose PTS system EIIBC or EIIBCA component: treB (P0E69_02805).
  Cellobiose => D-Glucose. Cellobiose + H2O <=> 2 D-Glucose (R00306, EC 3.2.1.21). Catalysed by beta-glucosidase: bglX (P0E69_02865), P0E69_20665.
  Cellobiose => 6-Phospho-beta-D-glucosyl-(1,4)-D-glucose. Protein N(pi)-phospho-L-histidine + Cellobiose <=> Protein histidine + 6-Phospho-beta-D-glucosyl-(1,4)-D-glucose (R11172, EC 2.7.1.205). Catalysed by cellobiose PTS system EIIA component: P0E69_00815, P0E69_20365; cellobiose PTS system EIIB component: P0E69_04030, P0E69_13840, P0E69_20355; cellobiose PTS system EIIC component: P0E69_00805, P0E69_03410, P0E69_04020, P0E69_05660, P0E69_20360.
  6-Phospho-beta-D-glucosyl-(1,4)-D-glucose => D-Glucose 6-phosphate + D-Glucose. 6-Phospho-beta-D-glucosyl-(1,4)-D-glucose + H2O <=> D-Glucose + D-Glucose 6-phosphate (R00839, EC 3.2.1.86). Catalysed by 6-phospho-beta-glucosidase: P0E69_20380; 6-phospho-beta-glucosidase: P0E69_00810, P0E69_04025, P0E69_05655, ascB (P0E69_05840), P0E69_17485, P0E69_20370.
  Cellodextrin => Cellobiose + D-Glucose. Cellodextrin + (n-2) H2O <=> (n-2) D-Glucose + Cellobiose (R02887, EC 3.2.1.21). Catalysed by beta-glucosidase: bglX, P0E69_20665.
  Starch <=> Dextrin + Maltose (R02112, EC 3.2.1.1). Catalysed by alpha-amylase: P0E69_00060, amyA (P0E69_04615).
  Maltose => D-Glucose. Maltose + H2O <=> 2 D-Glucose (R00028, EC 3.2.1.20). Catalysed by alpha-glucosidase: P0E69_13400.
  Maltose => Maltose 6'-phosphate. Protein N(pi)-phospho-L-histidine + Maltose <=> Protein histidine + Maltose 6'-phosphate (R04111, EC 2.7.1.208). Catalysed by alpha-glucoside PTS system EIICB component: P0E69_22530; sugar PTS system EIIA component: crr; maltose/glucose PTS system EIICB component: P0E69_03975, malX (P0E69_10600).
  Maltose 6'-phosphate => D-Glucose + D-Glucose 6-phosphate. H2O + Maltose 6'-phosphate <=> D-Glucose + D-Glucose 6-phosphate (R00838, EC 3.2.1.122). Catalysed by maltose-6'-phosphate glucosidase: P0E69_22535.
  Maltose => D-Glucose + Amylose. Amylose + n D-Glucose <=> n Maltose (R05196, EC 2.4.1.25). Catalysed by 4-alpha-glucanotransferase: malQ.
  Maltodextrin => Maltose. Maltodextrin + H2O <=> Maltose (R11262, EC 3.2.1.1). Catalysed by alpha-amylase: P0E69_00060, amyA.
  Sucrose => D-Glucose + D-Fructose. Sucrose + H2O <=> D-Fructose + D-Glucose (R00801, EC 3.2.1.20). Catalysed by alpha-glucosidase: P0E69_13400.
  D-Fructose => D-Fructose 6-phosphate. ATP + D-Fructose <=> ADP + D-Fructose 6-phosphate (R00760, EC 2.7.1.4). Catalysed by fructokinase: P0E69_05195, mak (P0E69_15320).
  Sucrose => Sucrose 6-phosphate. Sucrose + Protein N(pi)-phospho-L-histidine <=> Sucrose 6-phosphate + Protein histidine (R00811, EC 2.7.1.211). Catalysed by sucrose PTS system EIIBCA or EIIBC component: P0E69_04875.
  UDP-glucose => Cellulose. UDP-glucose + Cellulose <=> UDP + Cellulose (R02889, EC 2.4.1.12). Catalysed by cellulose synthase (UDP-forming): bcsA (P0E69_00515).
  beta-D-Glucoside => D-Glucose. beta-D-Glucoside + H2O <=> D-Glucose + ROH (R03527, EC 3.2.1.21). Catalysed by beta-glucosidase: bglX, P0E69_20665.

Modules complete in this genome:
  Trehalose biosynthesis, D-glucose-1P => trehalose (M00565)
  Glycogen degradation, glycogen => glucose-6P (M00855)
  Glycogen biosynthesis, glucose-1P => glycogen/starch (M00854)
